Tryptophan metabolism - Brettanomyces nanus
KEGG pathway bnn00380
Organism: Brettanomyces nanus (Eukaryotes > Fungi > Ascomycetes > Pichiomycetes)
The steps and any description are KEGG's general ones. This genome's genes are matched to them by orthology.
Class: Metabolism > Amino acid metabolism

[Tryptophan metabolism, tryptophan => kynurenine => 2-aminomuconate (module M00038, partly present)]
1. L-Tryptophan => L-Formylkynurenine. L-Tryptophan + Oxygen <=> L-Formylkynurenine (R00678, EC 1.13.11.52). Catalysed by indoleamine 2,3-dioxygenase: FOA43_000797.
2. L-Formylkynurenine => L-Kynurenine. L-Formylkynurenine + H2O <=> Formate + L-Kynurenine (R01959, EC 3.5.1.9). Catalysed by kynurenine formamidase: FOA43_003411.
3. L-Kynurenine => 3-Hydroxy-L-kynurenine. L-Kynurenine + Oxygen + NADPH + H+ <=> 3-Hydroxy-L-kynurenine + NADP+ + H2O (R01960, EC 1.14.13.9). Catalysed by kynurenine 3-monooxygenase: FOA43_003351.
4. 3-Hydroxy-L-kynurenine => 3-Hydroxyanthranilate. 3-Hydroxy-L-kynurenine + H2O <=> 3-Hydroxyanthranilate + L-Alanine (R02668, EC 3.7.1.3). Catalysed by kynureninase: FOA43_002336.
5. 3-Hydroxyanthranilate => 2-Amino-3-carboxymuconate semialdehyde. Reaction R02665. No gene is listed for this step.
6. 2-Amino-3-carboxymuconate semialdehyde => 2-Aminomuconate semialdehyde. Reaction R04323. No gene is listed for this step.
7. 2-Aminomuconate semialdehyde => 2-Aminomuconate. Reaction R03889. No gene is listed for this step.

[Further reactions]
3-Hydroxyanthranilate => Cinnavalininate. 2 3-Hydroxyanthranilate + 4 Oxygen <=> Cinnavalininate + 2 Superoxide + 2 Hydrogen peroxide + 2 H+ (R02670, EC 1.11.1.6). Catalysed by catalase: PXP9 (FOA43_001027).
Indole-3-acetaldehyde => Indole-3-acetate. Indole-3-acetaldehyde + NAD+ + H2O <=> Indole-3-acetate + NADH + H+ (R02678, EC 1.2.1.3). Catalysed by aldehyde dehydrogenase (NAD+): ALD4 (FOA43_004368), FOA43_000389, FOA43_001185, FOA43_001480, FOA43_001655, FOA43_001997.
(Indol-3-yl)acetamide => Indole-3-acetate. (Indol-3-yl)acetamide + H2O <=> Indole-3-acetate + Ammonia (R03096, EC 3.5.1.4). Catalysed by amidase: FOA43_003233, FOA43_003604, FOA43_000386, FOA43_001877.
L-Formylkynurenine => Formylanthranilate. L-Formylkynurenine + H2O <=> Formylanthranilate + L-Alanine (R03936, EC 3.7.1.3). Catalysed by kynureninase: FOA43_002336.
Formylanthranilate => Anthranilate. Formylanthranilate + H2O <=> Formate + Anthranilate (R00988, EC 3.5.1.9). Catalysed by kynurenine formamidase: FOA43_003411.
L-Kynurenine => Anthranilate. L-Kynurenine + H2O <=> Anthranilate + L-Alanine (R00987, EC 3.7.1.3). Catalysed by kynureninase: FOA43_002336.
L-Kynurenine => 4-(2-Aminophenyl)-2,4-dioxobutanoate. L-Kynurenine + 2-Oxoglutarate <=> 4-(2-Aminophenyl)-2,4-dioxobutanoate + L-Glutamate (R01956, EC 2.6.1.7). Catalysed by kynurenine aminotransferase: FOA43_001610.
3-Hydroxy-L-kynurenine => 4-(2-Amino-3-hydroxyphenyl)-2,4-dioxobutanoate. 3-Hydroxy-L-kynurenine + 2-Oxoglutarate <=> 4-(2-Amino-3-hydroxyphenyl)-2,4-dioxobutanoate + L-Glutamate (R04171, EC 2.6.1.7). Catalysed by kynurenine aminotransferase: FOA43_001610.
2-Oxoadipate => Glutaryl-CoA. 2-Oxoadipate + CoA + NAD+ <=> Glutaryl-CoA + CO2 + NADH + H+ (R01933, EC 1.2.1.-). Catalysed by dihydrolipoyl dehydrogenase: LPD1 (FOA43_001580); 2-oxoglutarate dehydrogenase E2 component (dihydrolipoamide succinyltransferase): KGD2 (FOA43_004020).
Acetoacetyl-CoA => Acetyl-CoA. 2 Acetyl-CoA <=> CoA + Acetoacetyl-CoA (R00238, EC 2.3.1.9). Catalysed by acetyl-CoA C-acetyltransferase: FOA43_001856.
5-Hydroxy-L-tryptophan => 5-Hydroxy-N-formylkynurenine. 5-Hydroxy-L-tryptophan + Oxygen <=> 5-Hydroxy-N-formylkynurenine (R02702, EC 1.13.11.52). Catalysed by indoleamine 2,3-dioxygenase: FOA43_000797.
5-Hydroxy-N-formylkynurenine => 5-Hydroxykynurenine. 5-Hydroxy-N-formylkynurenine + H2O <=> 5-Hydroxykynurenine + Formate (R04911, EC 3.5.1.9). Catalysed by kynurenine formamidase: FOA43_003411.
5-Hydroxyindoleacetaldehyde => 5-Hydroxyindoleacetate. 5-Hydroxyindoleacetaldehyde + NAD+ + H2O <=> 5-Hydroxyindoleacetate + H+ + NADH (R04903, EC 1.2.1.3). Catalysed by aldehyde dehydrogenase (NAD+): ALD4, FOA43_000389, FOA43_001185, FOA43_001480, FOA43_001655, FOA43_001997.
Serotonin => Formyl-5-hydroxykynurenamine. Serotonin + Oxygen <=> Formyl-5-hydroxykynurenamine (R02909, EC 1.13.11.52). Catalysed by indoleamine 2,3-dioxygenase: FOA43_000797.
Melatonin => Formyl-N-acetyl-5-methoxykynurenamine. Melatonin + Oxygen <=> Formyl-N-acetyl-5-methoxykynurenamine (R03628, EC 1.13.11.52). Catalysed by indoleamine 2,3-dioxygenase: FOA43_000797.

[Other genes on the map]
FOA43_000076: uncharacterized protein [K00838; EC 2.6.1.57, 2.6.1.39, 2.6.1.27, 2.6.1.5]
FOA43_002087: uncharacterized protein [K00838; EC 2.6.1.57, 2.6.1.39, 2.6.1.27, 2.6.1.5]
